Organism: Homo sapiens
Category: Metabolite Pathway / Drug Action

## Summary
Citalopram is a selective serotonin reuptake inhibitor used to manage symptoms of depression, anxiety, mood and eating disorders. Off-label indications include but are not limited to: treatment of sexual dysfunction, post-stroke behavioral changes, ethanol abuse, obsessive-compulsive disorder (OCD) in children, and diabetic neuropathy. Citalopram binds selectively to the sodium dependent serotonin transporter and blocks the recycling of serotonin from the synapse. As serotonin accumulates it potentiates serotonergic function of the 5-hydroxytryptamine 1A receptor leading to decreased anxiety and depressive moods. Citalopram is produced as a racemate - a mixture of two stereoisomers: R-citalopram and S-citalopram (escitalopram is the therapeutic active S- enantiomer of citalopram). Citalopram is usually taken orally. The onset of action for depression is about 2 to 4 weeks. However, the full response may take up 8 to 12 weeks.

## Reactions among these elements
1. L-Tryptophan + Tetrahydrobiopterin + Oxygen => 5-Hydroxy-L-tryptophan + 4a-Hydroxytetrahydrobiopterin; enzyme: Tryptophan 5-hydroxylase 1 (TPH1)
2. 5-Hydroxy-L-tryptophan => Serotonin + Carbon dioxide; enzyme: Aromatic-L-amino-acid decarboxylase (DDC)

## Proteins
5-hydroxytryptamine receptor 1A (HTR1A, P08908); Sodium-dependent serotonin transporter (SLC6A4, P31645); Voltage-dependent P/Q-type calcium channel subunit alpha-1A (CACNA1A, O00555); Voltage-dependent L-type calcium channel subunit beta-1 (CACNB1, Q02641); Voltage-dependent calcium channel subunit alpha-2/delta-2 (CACNA2D2, Q9NY47); Synaptic vesicular amine transporter (SLC18A2, Q05940); Multidrug resistance protein 1 (ABCB1, P08183); Tryptophan 5-hydroxylase 1 (TPH1, P17752); Aromatic-L-amino-acid decarboxylase (DDC, P20711)

## Compounds and other labels in the diagram
4a-Hydroxytetrahydrobiopterin; 5-Hydroxy-L-tryptophan; Calcium; Carbon dioxide; Citalopram; L-Tryptophan; Oxygen; Pyridoxal 5'-phosphate; Serotonin; Sodium; Tetrahydrobiopterin

## References
PMID 29489221, PMID 15107719, PMID 2377472, PMID 7986090, PMID 15489334, PMID 2590185, PMID 1612608, PMID 1540578, PMID 11176968, PMID 10049321, PMID 8898206, PMID 1385409, PMID 1309651, PMID 7916667, PMID 9880589, PMID 10766861, PMID 10762351

Pathway: Citalopram Mechanism of Action Action Pathway New (SMP0126506)